A KEGG organism pathway
Organism: Sulfitobacter donghicola (Prokaryotes > Bacteria > Alphaproteobacteria > Sulfitobacter)
Genes are placed on KEGG's reference pathway by orthology. The organism may not use every step.

[Genes]
  SD1155_06670: phosphopyruvate hydratase [K01689; EC 4.2.1.11]
  pnp (SD1155_08530): polyribonucleotide nucleotidyltransferase [K00962; EC 2.7.7.8]
  rnr (SD1155_06690): ribonuclease R [K12573; EC 3.1.13.1]
  SD1155_00115: ATP-dependent RNA helicase [K05592; EC 5.6.2.7]
  recQ (SD1155_06380): DNA helicase RecQ [K03654; EC 5.6.2.4]
  SD1155_09520: recombinase RecQ [K03654; EC 5.6.2.4]
  SD1155_00315: transcription termination factor Rho [K03628]
  rny (SD1155_08595): ribonuclease Y [K18682; EC 3.1.-.-]
  SD1155_07725: ribonuclease J [K12574; EC 3.1.-.-]
  SD1155_08540: RNase J family beta-CASP ribonuclease [K12574; EC 3.1.-.-]
  pfkA (SD1155_10505): 6-phosphofructokinase [K00850; EC 2.7.1.11]
  SD1155_09985: molecular chaperone DnaK [K04043]
  groL (SD1155_11820): chaperonin GroEL [K04077; EC 5.6.1.7]
  hfq (SD1155_08685): RNA chaperone Hfq [K03666]
  SD1155_02110: RNA degradosome polyphosphate kinase [K00937; EC 2.7.4.1]

This pathway is RNA degradation - Sulfitobacter donghicola.
KEGG pathway sdo03018
Class: Genetic Information Processing > Folding, sorting and degradation
